One subsystem of EMBL GEMs Ruminococcaceae bacterium KHP2, a genome-scale metabolic model of Ruminococcaceae bacterium KHP2: 17 reactions and 14 genes.
The model file names no subsystems; reactions are grouped by the subsystem or pathway that their identifiers have in BiGG, VMH, KEGG or MetaCyc, so a group may be only a fragment of its pathway.

1. Homoserine O trans acetylase, EC 2.3.1.31
   Acetyl-CoA + L-Homoserine ⇌ CoA + O Acetyl L homoserine  (cytosol)
   Genes: WP_084329799.1 or WP_084330144.1

2. O acetylhomoserine  thiol  lyase, EC 2.5.1.49
   Hydrogen sulfide + O Acetyl L homoserine → Acetate + H+ + L-Homocysteine  (cytosol)
   Genes: WP_028512677.1 or WP_084329376.1 or WP_084330144.1

3. Adenosylhomocysteinase, EC 3.3.1.1
   S-Adenosyl-L-homocysteine + H2O ⇌ Adenosine + L-Homocysteine  (cytosol)
   Genes: WP_084328755.1

4. Cystathionine beta synthase, EC 4.2.1.22
   L-Homocysteine + L-Serine → L-Cystathionine + H2O  (cytosol)
   Genes: WP_037273696.1

5. Cystathionine g lyase, EC 4.4.1.1
   L-Cystathionine + H2O → 2-Oxobutanoate + L-Cysteine + Ammonium  (cytosol)
   Genes: WP_084329401.1

6. Metb1, EC 2.5.1.48
   L-Cysteine + O Acetyl L homoserine → Acetate + L-Cystathionine + H+  (cytosol)
   Genes: WP_084329376.1

7. Cystathionine b-lyase, EC 4.4.1.8
   L-Cystathionine + H2O → L-Homocysteine + Ammonium + Pyruvate  (cytosol)
   Genes: WP_084329376.1 or WP_084329377.1 or WP_084329906.1

8. Homocysteine S-methyltransferase, EC 2.1.1.10
   S-Adenosyl-L-methionine + L-Homocysteine → S-Adenosyl-L-homocysteine + H+ + L-Methionine  (cytosol)

9. Cytosine 5 methyltransferase, EC 2.1.1.37
   S-Adenosyl-L-methionine + Cytosine ⇌ S-Adenosyl-L-homocysteine + H+ + 5-Methylcytosine  (cytosol)

10. Methionine adenosyltransferase, EC 2.5.1.6
   ATP + H2O + L-Methionine → S-Adenosyl-L-methionine + Phosphate + Diphosphate  (cytosol)
   Genes: WP_037273601.1

11. Methionine g lyase, EC 4.4.1.11
   H2O + L-Methionine → 2-Oxobutanoate + Ammonium + Methanethiol  (cytosol)
   Genes: WP_084329459.1

12. Methionine synthase, EC 2.1.1.13
   5-Methyltetrahydrofolate + L-Homocysteine → H+ + L-Methionine + 5,6,7,8-Tetrahydrofolate  (cytosol)
   Genes: WP_084329364.1 or WP_084330091.1 or WP_084330092.1

13. METS, EC 2.1.1.13
   5-Methyltetrahydrofolate + L-Homocysteine → L-Methionine + 5,6,7,8-Tetrahydrofolate  (cytosol)
   Genes: WP_084329364.1

14. O-succinylhomoserine lyase (L-cysteine), EC 2.5.1.48
   L-Cysteine + O-Succinyl-L-homoserine → L-Cystathionine + H+ + Succinate  (cytosol)
   Genes: WP_084329376.1 or WP_084330144.1

15. Homoserine O-succinyltransferase, EC 2.3.1.46
   L-Homoserine + Succinyl-CoA → CoA + O-Succinyl-L-homoserine  (cytosol)
   Genes: WP_084329799.1

16. O-succinylhomoserine lyase (H2S), EC 2.5.1.48
   Hydrogen sulfide + O-Succinyl-L-homoserine → H+ + L-Homocysteine + Succinate  (cytosol)
   Genes: WP_084329376.1 or WP_084330144.1

17. O succinylhomoserine lyase  elimination   reversible, EC 4.2.99.9
   H2O + O-Succinyl-L-homoserine → 2-Oxobutanoate + H+ + Ammonium + Succinate  (cytosol)
   Genes: WP_084329376.1

Subsystem: Methionine Metabolism